Histidine biosynthesis in Roseivivax marinus TCYB24

Genome GCF_022410435.1 (Alphaproteobacteria); 9 of 11 orthologous groups present.

- PrsA, Phosphoribosylpyrophosphate synthetase (COG0462; EC 2.7.6.1): LVO79_RS12570 (WP_043842033.1, 336 aa)
- HisG, ATP phosphoribosyltransferase (COG0040; EC 2.4.2.17): LVO79_RS12415 (WP_043842085.1, 230 aa)
- HisI2, Phosphoribosyl-ATP pyrophosphohydrolase (COG0140; EC 3.6.1.31): LVO79_RS12250 (WP_240092222.1, 103 aa)
- HisI1, Phosphoribosyl-AMP cyclohydrolase (COG0139; EC 3.5.4.19): LVO79_RS10935 (WP_092814423.1, 119 aa)
- HisA, Phosphoribosylformimino-5-aminoimidazole carboxamide ribonucleotide (ProFAR) isomerase (COG0106; EC 5.3.1.16): LVO79_RS12235 (WP_240092219.1, 238 aa)
- HisF, Imidazole glycerol-phosphate, synthase subunit (COG0107; EC 4.3.2.10): LVO79_RS12245 (WP_043842121.1, 255 aa)
- HisH, Imidazole glycerol-phosphate synthase, glutamine amidotransferase subunit (COG0118; EC 4.3.2.10): LVO79_RS12220 (WP_092811424.1, 211 aa)
- HisB2, Imidazole glycerol-phosphate dehydratase (COG0131; EC 4.2.1.19): LVO79_RS12215 (WP_240092217.1, 195 aa)
- HisD, Histidinol dehydrogenase (COG0141; EC 1.1.1.23): LVO79_RS03010 (WP_240093333.1, 435 aa)
Not found in this genome: HisB1/GmhB (COG0241), HIS2 (COG1387)
